# Protein translocation > mitochondrion > inner mitochondrion membrane TIM translocation system > phosphatase component Tim50

Organism: Utricularia gibba
Source: MapMan bin assignment (PLAZA 5.0)

Genes assigned to this bin (1):
- unitig_62.g23298

Identifier: 23.2.3.7
Parent bin: Protein translocation > mitochondrion > inner mitochondrion membrane TIM translocation system
